One subsystem of AGORA2 Streptococcus parauberis KRS 02109, a genome-scale metabolic model of Streptococcus parauberis KRS 02109, version 2.01: 8 reactions and 8 genes.

1. Erythrose 4-phosphate dehydrogenase, EC 1.2.1.72
   D-Erythrose 4-phosphate + H2O + NAD+ ⇌ 4-Phospho-D-erythronate + 2 H+ + NADH  (cytosol)
   Genes: 1207544.3.1782.peg
   MetaNetX MNXR1822

2. Erythronate 4-phosphate (4per) dehydrogenase, EC 1.1.1.290
   4-Phospho-D-erythronate + NAD+ ⇌ H+ + NADH + 2-Oxo-3-hydroxy-4-phosphobutanoate  (cytosol)
   Genes: 1207544.3.91_4.peg
   MetaNetX MNXR4160

3. O-Phospho-4-hydroxy-L-threonine:2-oxoglutarate aminotransferase, EC 2.6.1.52
   L-glutamate + 2-Oxo-3-hydroxy-4-phosphobutanoate ⇌ 2-Oxoglutarate + O-Phospho-4-hydroxy-L-threonine  (cytosol)
   Genes: 1207544.3.89.peg
   MetaNetX MNXR32039

4. 4-Hydroxy-L-threonine synthase, EC 4.2.3.1
   H2O + O-Phospho-4-hydroxy-L-threonine → 4-Hydroxy-L-threonine + phosphate  (cytosol)
   Genes: WP_003107453.1 or SPJ2_RS07285
   MetaNetX MNXR239

5. Pyridoxine biosynthesis glutamine amidotransferase, EC 2.4.2.-
   Glyceraldehyde 3-phosphate + L-glutamine + D-ribulose 5-phosphate(2-) → L-glutamate + 3 H2O + H+ + phosphate + Pyridoxal 5-phosphate  (cytosol)
   MetaNetX MNXR79873

6. Pyridoxamine Kinase, EC 2.7.1.35
   ATP + Pyridoxamine → ADP + H+ + Pyridoxamine 5-phosphate  (cytosol)
   Genes: SPJ2_RS02755 or WP_003104292.1
   Rhea 25107; KEGG R02493; MetaNetX MNXR103357

7. Pyridoxal Kinase, EC 2.7.1.35
   ATP + Pyridoxal → ADP + H+ + Pyridoxal 5-phosphate  (cytosol)
   Genes: 1207544.3.1209_12.peg
   Rhea 10227; KEGG R00174; MetaNetX MNXR103361

8. Pyridoxine Kinase, EC 2.7.1.35
   ATP + Pyridoxine → ADP + H+ + Pyridoxine 5-phosphate  (cytosol)
   Genes: WP_003104292.1 or SPJ2_RS02755
   Rhea 25111; KEGG R01909; MetaNetX MNXR103362

Subsystem: Vitamin B6 metabolism